# Histidine metabolism - Thermaerobacter marianensis
KEGG pathway tmr00340
Organism: Thermaerobacter marianensis (Prokaryotes > Bacteria > Clostridia > Thermaerobacter)
Derived from the reference map by orthology, which does not show that the pathway is active here.
Class: Metabolism > Amino acid metabolism

[Histidine biosynthesis, PRPP => histidine (module M00026, partly present)]
Step 1: 5-Phospho-alpha-D-ribose 1-diphosphate <=> 1-(5-Phospho-D-ribosyl)-ATP. 1-(5-Phospho-D-ribosyl)-ATP + Diphosphate <=> ATP + 5-Phospho-alpha-D-ribose 1-diphosphate (R01071, EC 2.4.2.17). Catalysed by ATP phosphoribosyltransferase: Tmar_0596; ATP phosphoribosyltransferase regulatory subunit: Tmar_0597.
Step 2: 1-(5-Phospho-D-ribosyl)-ATP => Phosphoribosyl-AMP. 1-(5-Phospho-D-ribosyl)-ATP + H2O <=> Phosphoribosyl-AMP + Diphosphate (R04035, EC 3.6.1.31). Catalysed by phosphoribosyl-AMP cyclohydrolase / phosphoribosyl-ATP pyrophosphohydrolase: Tmar_0590.
Step 3: Phosphoribosyl-AMP => 5-(5-Phospho-D-ribosylaminoformimino)-1-(5-phosphoribosyl)-imidazole-4-carboxamide. Phosphoribosyl-AMP + H2O <=> 5-(5-Phospho-D-ribosylaminoformimino)-1-(5-phosphoribosyl)-imidazole-4-carboxamide (R04037, EC 3.5.4.19). Catalysed by phosphoribosyl-AMP cyclohydrolase / phosphoribosyl-ATP pyrophosphohydrolase: Tmar_0590.
Step 4: 5-(5-Phospho-D-ribosylaminoformimino)-1-(5-phosphoribosyl)-imidazole-4-carboxamide <=> N-(5'-Phospho-D-1'-ribulosylformimino)-5-amino-1-(5''-phospho-D-ribosyl)-4-imidazolecarboxamide (R04640, EC 5.3.1.16). Catalysed by phosphoribosylformimino-5-aminoimidazole carboxamide ribotide isomerase: Tmar_0592.
Step 5: N-(5'-Phospho-D-1'-ribulosylformimino)-5-amino-1-(5''-phospho-D-ribosyl)-4-imidazolecarboxamide => D-erythro-1-(Imidazol-4-yl)glycerol 3-phosphate. N-(5'-Phospho-D-1'-ribulosylformimino)-5-amino-1-(5''-phospho-D-ribosyl)-4-imidazolecarboxamide + L-Glutamine <=> D-erythro-1-(Imidazol-4-yl)glycerol 3-phosphate + 1-(5'-Phosphoribosyl)-5-amino-4-imidazolecarboxamide + L-Glutamate (R04558, EC 4.3.2.10). Catalysed by imidazole glycerol-phosphate synthase subunit HisF: Tmar_0591; imidazole glycerol-phosphate synthase subunit HisH: Tmar_0593.
Step 6: D-erythro-1-(Imidazol-4-yl)glycerol 3-phosphate => 3-(Imidazol-4-yl)-2-oxopropyl phosphate. D-erythro-1-(Imidazol-4-yl)glycerol 3-phosphate <=> 3-(Imidazol-4-yl)-2-oxopropyl phosphate + H2O (R03457, EC 4.2.1.19). Catalysed by imidazoleglycerol-phosphate dehydratase: Tmar_0594.
Step 7: 3-(Imidazol-4-yl)-2-oxopropyl phosphate <=> L-Histidinol phosphate. Reaction R03243. No gene is listed for this step.
Step 8: L-Histidinol phosphate => L-Histidinol. Reaction R03013. No gene is listed for this step.
Step 9: L-Histidinol => L-Histidinal. Reaction R03012. No gene is listed for this step.
Step 10: L-Histidinal => L-Histidine. Reaction R01163. No gene is listed for this step.

[Further reactions]
- L-Histidine => Urocanate. L-Histidine <=> Urocanate + Ammonia (R01168, EC 4.3.1.3). Catalysed by histidine ammonia-lyase: Tmar_0137.
- Imidazole-4-acetaldehyde => Imidazole-4-acetate. Imidazole-4-acetaldehyde + NAD+ + H2O <=> Imidazole-4-acetate + NADH + H+ (R04065, EC 1.2.1.3). Catalysed by aldehyde dehydrogenase (NAD+): Tmar_1513.
